# Biosynthesis of enediyne antibiotics - Streptomyces galilaeus
KEGG pathway sgal01059
Organism: Streptomyces galilaeus (Prokaryotes > Bacteria > Actinomycetota > Streptomyces)
Projected from a reference pathway through KEGG orthologs, so not all of it need apply to this organism.
Class: Metabolism > Metabolism of terpenoids and polyketides

Neocarzinostatin naphthoate moiety biosynthesis, malonyl-CoA => 2-hydroxy-5-methyl-1-naphthoate => 2-hydroxy-7-methoxy-5-methyl-1-naphthoyl-CoA (module M00830, partly present):
Step 1: Malonyl-CoA => 2-Hydroxy-5-methyl-1-naphthoate. Reaction R11125. No gene is listed for this step.
Step 2: 2-Hydroxy-5-methyl-1-naphthoate => 2,7-Dihydroxy-5-methyl-1-naphthoate. 2-Hydroxy-5-methyl-1-naphthoate + 2 Reduced ferredoxin + 2 H+ + Oxygen <=> 2,7-Dihydroxy-5-methyl-1-naphthoate + 2 Oxidized ferredoxin + H2O (R10796, EC 1.14.15.31). Catalysed by 2-hydroxy-5-methyl-1-naphthoate 7-hydroxylase: CP966_34265.
Step 3: 2,7-Dihydroxy-5-methyl-1-naphthoate => 2-Hydroxy-7-methoxy-5-methyl-1-naphthoate. S-Adenosyl-L-methionine + 2,7-Dihydroxy-5-methyl-1-naphthoate <=> S-Adenosyl-L-homocysteine + 2-Hydroxy-7-methoxy-5-methyl-1-naphthoate (R10963, EC 2.1.1.303). Catalysed by 2,7-dihydroxy-5-methyl-1-naphthoate 7-O-methyltransferase: CP966_11160.
Step 4: 2-Hydroxy-7-methoxy-5-methyl-1-naphthoate => 2-Hydroxy-7-methoxy-5-methyl-1-naphthoyl-CoA. Reaction R10771. No gene is listed for this step.

Further reactions:
* NDP-2-amino-4-oxo-2,6-dideoxy-D-galactose <=> NDP-2-amino-2,6-dideoxy-D-galactose (R11433). Catalysed by NDP-hexose 4-ketoreductase: CP966_29040, CP966_24040.
